A KEGG organism pathway
Organism: Chlamydia crocodili (Prokaryotes > Bacteria > Chlamydiota > Chlamydia)
Genes are placed on KEGG's reference pathway by orthology. The organism may not use every step.
Only part of this genome's gene assignments is listed here.

Reactions:
- L-Aspartate => 4-Phospho-L-aspartate. ATP + L-Aspartate <=> ADP + 4-Phospho-L-aspartate (R00480, EC 2.7.2.4). Catalysed by aspartate kinase: H9Q19_00815.
- 4-Phospho-L-aspartate => L-Aspartate 4-semialdehyde. L-Aspartate 4-semialdehyde + Orthophosphate + NADP+ <=> 4-Phospho-L-aspartate + NADPH + H+ (R02291, EC 1.2.1.11). Catalysed by aspartate-semialdehyde dehydrogenase: asd (H9Q19_00820).
- Glycine <=> L-Serine. 5,10-Methylenetetrahydrofolate + Glycine + H2O <=> Tetrahydrofolate + L-Serine (R00945, EC 2.1.2.1). Catalysed by glycine hydroxymethyltransferase: H9Q19_03590.
- Dihydrolipoylprotein => Lipoylprotein. Dihydrolipoylprotein + NAD+ <=> Lipoylprotein + NADH + H+ (R03815, EC 1.8.1.4). Catalysed by dihydrolipoyl dehydrogenase: lpdA (H9Q19_01985).
- L-Serine => Phosphatidylserine. CDP-diacylglycerol + L-Serine <=> CMP + Phosphatidylserine (R01800, EC 2.7.8.8). Catalysed by CDP-diacylglycerol---serine O-phosphatidyltransferase: H9Q19_01170.
- 2-Phospho-D-glycerate <=> 3-Phospho-D-glycerate (R01518, EC 5.4.2.11). Catalysed by 2,3-bisphosphoglycerate-dependent phosphoglycerate mutase: H9Q19_01840.

Name of this pathway: Glycine, serine and threonine metabolism - Chlamydia crocodili
KEGG pathway ccrd00260
Class: Metabolism > Amino acid metabolism
